Riboflavin biosynthesis in Methylovirgula ligni

Class: Cofactor biosynthesis. Proteins placed by automatic annotation (unreviewed entries).

Sub-pathway: 2-hydroxy-3-oxobutyl phosphate from D-ribulose 5-phosphate
Step 1 of 1: 3,4-dihydroxy-2-butanone-4-phosphate synthase (EC 4.1.99.12). Genes: ribB (DES32_1640, A0A3D9YZH5)
  D-ribulose 5-phosphate = (2S)-2-hydroxy-3-oxobutyl phosphate + formate + H(+) [RHEA:18457]

Sub-pathway: 5-amino-6-(D-ribitylamino)uracil from GTP
Step 2 of 4: diaminohydroxyphosphoribosylaminopyrimidine deaminase (EC 3.5.4.26); 5-amino-6-(5-phosphoribosylamino)uracil reductase (EC 1.1.1.193). Genes: DES32_2296 (A0A3D9YUG1)
  2,5-diamino-6-hydroxy-4-(5-phosphoribosylamino)-pyrimidine + H2O + H(+) = 5-amino-6-(5-phospho-D-ribosylamino)uracil + NH4(+) [RHEA:21868]
  5-amino-6-(5-phospho-D-ribitylamino)uracil + NADP(+) = 5-amino-6-(5-phospho-D-ribosylamino)uracil + NADPH + H(+) [RHEA:17845]

Sub-pathway: riboflavin from 2-hydroxy-3-oxobutyl phosphate and 5-amino-6-(D-ribitylamino)uracil
Step 1 of 2: 6,7-dimethyl-8-ribityllumazine synthase (EC 2.5.1.78). Genes: ribH (DES32_2293, A0A3D9YUT3)
  (2S)-2-hydroxy-3-oxobutyl phosphate + 5-amino-6-(D-ribitylamino)uracil = 6,7-dimethyl-8-(1-D-ribityl)lumazine + phosphate + 2 H2O + H(+) [RHEA:26152]
